ecMitoYeast_batch_w_carriers (mitoYeast-GEM): Glycerolipid metabolism (part 7 of 7)
Organism: Saccharomyces cerevisiae S288C
731 reactions and 29 genes.

- 2.2584e-05 holo_prot_Q12043 [cytoplasm] + pmet_r_3268 [lipid particle] → H+ [lipid particle] + palmitate [lipid particle] + diglyceride (1-16:1, 2-16:1) [lipid particle]. TAG lipase (1-16:1, 2-16:1, 3-16:0), lipid particle (No4), encoded by TGL5 [YOR081C].
- palmitoyl-CoA [lipid particle] + diglyceride (1-16:1, 2-18:1) [lipid particle] + 0.00030193 holo_prot_Q08650 [cytoplasm] → CoA [lipid particle] + triglyceride (1-16:1, 2-18:1, 3-16:0) [lipid particle]. diacylglycerol acyltransferase (1-16:1, 2-18:1, 3-16:0), lipid particle (No1), encoded by DGA1 [YOR245C].
- triglyceride (1-16:1, 2-18:1, 3-16:0) + H2O → pmet_r_3284 in the lipid particle. TAG lipase (1-16:1, 2-18:1, 3-16:0), lipid particle (arm), encoded by LDH1 [YBR204C] or TGL4 [YKR089C] or TGL3 [YMR313C] or TGL5 [YOR081C].
- 2.2584e-05 holo_prot_P38139 [cytoplasm] + pmet_r_3284 [lipid particle] → H+ [lipid particle] + palmitate [lipid particle] + diglyceride (1-16:1, 2-18:1) [lipid particle]. TAG lipase (1-16:1, 2-18:1, 3-16:0), lipid particle (No1), encoded by LDH1 [YBR204C].
- palmitoleoyl-CoA(4-) [lipid particle] + diglyceride (1-16:1, 2-18:1) [lipid particle] + 0.00030193 holo_prot_Q08650 [cytoplasm] → CoA [lipid particle] + triglyceride (1-16:1, 2-18:1, 3-16:1) [lipid particle]. diacylglycerol acyltransferase (1-16:1, 2-18:1, 3-16:1), lipid particle (No1), encoded by DGA1 [YOR245C].
- triglyceride (1-16:1, 2-18:1, 3-16:1) + H2O → pmet_r_3285 in the lipid particle. TAG lipase (1-16:1, 2-18:1, 3-16:1), lipid particle (arm), encoded by LDH1 [YBR204C] or TGL4 [YKR089C] or TGL3 [YMR313C] or TGL5 [YOR081C].
- 2.2584e-05 holo_prot_P38139 [cytoplasm] + pmet_r_3285 [lipid particle] → H+ [lipid particle] + palmitoleate [lipid particle] + diglyceride (1-16:1, 2-18:1) [lipid particle]. TAG lipase (1-16:1, 2-18:1, 3-16:1), lipid particle (No1), encoded by LDH1 [YBR204C].
- stearoyl-CoA [lipid particle] + diglyceride (1-16:1, 2-18:1) [lipid particle] + 0.00030193 holo_prot_Q08650 [cytoplasm] → CoA [lipid particle] + triglyceride (1-16:1, 2-18:1, 3-18:0) [lipid particle]. diacylglycerol acyltransferase (1-16:1, 2-18:1, 3-18:0), lipid particle (No1), encoded by DGA1 [YOR245C].
- triglyceride (1-16:1, 2-18:1, 3-18:0) + H2O → pmet_r_3286 in the lipid particle. TAG lipase (1-16:1, 2-18:1, 3-18:0), lipid particle (arm), encoded by LDH1 [YBR204C] or TGL4 [YKR089C] or TGL3 [YMR313C] or TGL5 [YOR081C].
- 2.2584e-05 holo_prot_P38139 [cytoplasm] + pmet_r_3286 [lipid particle] → H+ [lipid particle] + stearate [lipid particle] + diglyceride (1-16:1, 2-18:1) [lipid particle]. TAG lipase (1-16:1, 2-18:1, 3-18:0), lipid particle (No1), encoded by LDH1 [YBR204C].
- oleoyl-CoA [lipid particle] + diglyceride (1-16:1, 2-18:1) [lipid particle] + 0.00030193 holo_prot_Q08650 [cytoplasm] → CoA [lipid particle] + triglyceride (1-16:1, 2-18:1, 3-18:1) [lipid particle]. diacylglycerol acyltransferase (1-16:1, 2-18:1, 3-18:1), lipid particle (No1), encoded by DGA1 [YOR245C].
- triglyceride (1-16:1, 2-18:1, 3-18:1) + H2O → pmet_r_3287 in the lipid particle. TAG lipase (1-16:1, 2-18:1, 3-18:1), lipid particle (arm), encoded by LDH1 [YBR204C] or TGL4 [YKR089C] or TGL3 [YMR313C] or TGL5 [YOR081C].
- 2.2584e-05 holo_prot_P38139 [cytoplasm] + pmet_r_3287 [lipid particle] → H+ [lipid particle] + oleate [lipid particle] + diglyceride (1-16:1, 2-18:1) [lipid particle]. TAG lipase (1-16:1, 2-18:1, 3-18:1), lipid particle (No1), encoded by LDH1 [YBR204C].
- diglyceride (1-16:1, 2-18:1) [lipid particle] + H2O [lipid particle] + 2.2584e-05 holo_prot_P40308 [cytoplasm] → H+ [lipid particle] + oleate [lipid particle] + 1-monoglyceride (16:1) [lipid particle]. DAG lipase (1-16:1, 2-18:1), lipid particle (No1), encoded by TGL3 [YMR313C].
- 2.2584e-05 holo_prot_P36165 [cytoplasm] + pmet_r_3287 [lipid particle] → H+ [lipid particle] + oleate [lipid particle] + diglyceride (1-16:1, 2-18:1) [lipid particle]. TAG lipase (1-16:1, 2-18:1, 3-18:1), lipid particle (No2), encoded by TGL4 [YKR089C].
- 2.2584e-05 holo_prot_P40308 [cytoplasm] + pmet_r_3287 [lipid particle] → H+ [lipid particle] + oleate [lipid particle] + diglyceride (1-16:1, 2-18:1) [lipid particle]. TAG lipase (1-16:1, 2-18:1, 3-18:1), lipid particle (No3), encoded by TGL3 [YMR313C].
- 2.2584e-05 holo_prot_Q12043 [cytoplasm] + pmet_r_3287 [lipid particle] → H+ [lipid particle] + oleate [lipid particle] + diglyceride (1-16:1, 2-18:1) [lipid particle]. TAG lipase (1-16:1, 2-18:1, 3-18:1), lipid particle (No4), encoded by TGL5 [YOR081C].
- 2.2584e-05 holo_prot_P36165 [cytoplasm] + pmet_r_3286 [lipid particle] → H+ [lipid particle] + stearate [lipid particle] + diglyceride (1-16:1, 2-18:1) [lipid particle]. TAG lipase (1-16:1, 2-18:1, 3-18:0), lipid particle (No2), encoded by TGL4 [YKR089C].
- 2.2584e-05 holo_prot_P40308 [cytoplasm] + pmet_r_3286 [lipid particle] → H+ [lipid particle] + stearate [lipid particle] + diglyceride (1-16:1, 2-18:1) [lipid particle]. TAG lipase (1-16:1, 2-18:1, 3-18:0), lipid particle (No3), encoded by TGL3 [YMR313C].
- 2.2584e-05 holo_prot_Q12043 [cytoplasm] + pmet_r_3286 [lipid particle] → H+ [lipid particle] + stearate [lipid particle] + diglyceride (1-16:1, 2-18:1) [lipid particle]. TAG lipase (1-16:1, 2-18:1, 3-18:0), lipid particle (No4), encoded by TGL5 [YOR081C].
- 2.2584e-05 holo_prot_P36165 [cytoplasm] + pmet_r_3285 [lipid particle] → H+ [lipid particle] + palmitoleate [lipid particle] + diglyceride (1-16:1, 2-18:1) [lipid particle]. TAG lipase (1-16:1, 2-18:1, 3-16:1), lipid particle (No2), encoded by TGL4 [YKR089C].
- 2.2584e-05 holo_prot_P40308 [cytoplasm] + pmet_r_3285 [lipid particle] → H+ [lipid particle] + palmitoleate [lipid particle] + diglyceride (1-16:1, 2-18:1) [lipid particle]. TAG lipase (1-16:1, 2-18:1, 3-16:1), lipid particle (No3), encoded by TGL3 [YMR313C].
- 2.2584e-05 holo_prot_Q12043 [cytoplasm] + pmet_r_3285 [lipid particle] → H+ [lipid particle] + palmitoleate [lipid particle] + diglyceride (1-16:1, 2-18:1) [lipid particle]. TAG lipase (1-16:1, 2-18:1, 3-16:1), lipid particle (No4), encoded by TGL5 [YOR081C].
- 2.2584e-05 holo_prot_P36165 [cytoplasm] + pmet_r_3284 [lipid particle] → H+ [lipid particle] + palmitate [lipid particle] + diglyceride (1-16:1, 2-18:1) [lipid particle]. TAG lipase (1-16:1, 2-18:1, 3-16:0), lipid particle (No2), encoded by TGL4 [YKR089C].
- 2.2584e-05 holo_prot_P40308 [cytoplasm] + pmet_r_3284 [lipid particle] → H+ [lipid particle] + palmitate [lipid particle] + diglyceride (1-16:1, 2-18:1) [lipid particle]. TAG lipase (1-16:1, 2-18:1, 3-16:0), lipid particle (No3), encoded by TGL3 [YMR313C].
- 2.2584e-05 holo_prot_Q12043 [cytoplasm] + pmet_r_3284 [lipid particle] → H+ [lipid particle] + palmitate [lipid particle] + diglyceride (1-16:1, 2-18:1) [lipid particle]. TAG lipase (1-16:1, 2-18:1, 3-16:0), lipid particle (No4), encoded by TGL5 [YOR081C].
- palmitoyl-CoA [lipid particle] + diglyceride (1-18:0, 2-16:1) [lipid particle] + 0.00030193 holo_prot_Q08650 [cytoplasm] → CoA [lipid particle] + triglyceride (1-18:0, 2-16:1, 3-16:0) [lipid particle]. diacylglycerol acyltransferase (1-18:0, 2-16:1, 3-16:0), lipid particle (No1), encoded by DGA1 [YOR245C].
- triglyceride (1-18:0, 2-16:1, 3-16:0) + H2O → pmet_r_3272 in the lipid particle. TAG lipase (1-18:0, 2-16:1, 3-16:0), lipid particle (arm), encoded by LDH1 [YBR204C] or TGL4 [YKR089C] or TGL3 [YMR313C] or TGL5 [YOR081C].
- 2.2584e-05 holo_prot_P38139 [cytoplasm] + pmet_r_3272 [lipid particle] → H+ [lipid particle] + palmitate [lipid particle] + diglyceride (1-18:0, 2-16:1) [lipid particle]. TAG lipase (1-18:0, 2-16:1, 3-16:0), lipid particle (No1), encoded by LDH1 [YBR204C].
- palmitoleoyl-CoA(4-) [lipid particle] + diglyceride (1-18:0, 2-16:1) [lipid particle] + 0.00030193 holo_prot_Q08650 [cytoplasm] → CoA [lipid particle] + triglyceride (1-18:0, 2-16:1, 3-16:1) [lipid particle]. diacylglycerol acyltransferase (1-18:0, 2-16:1, 3-16:1), lipid particle (No1), encoded by DGA1 [YOR245C].
- triglyceride (1-18:0, 2-16:1, 3-16:1) + H2O → pmet_r_3273 in the lipid particle. TAG lipase (1-18:0, 2-16:1, 3-16:1), lipid particle (arm), encoded by LDH1 [YBR204C] or TGL4 [YKR089C] or TGL3 [YMR313C] or TGL5 [YOR081C].
- 2.2584e-05 holo_prot_P38139 [cytoplasm] + pmet_r_3273 [lipid particle] → H+ [lipid particle] + palmitoleate [lipid particle] + diglyceride (1-18:0, 2-16:1) [lipid particle]. TAG lipase (1-18:0, 2-16:1, 3-16:1), lipid particle (No1), encoded by LDH1 [YBR204C].
- stearoyl-CoA [lipid particle] + diglyceride (1-18:0, 2-16:1) [lipid particle] + 0.00030193 holo_prot_Q08650 [cytoplasm] → CoA [lipid particle] + triglyceride (1-18:0, 2-16:1, 3-18:0) [lipid particle]. diacylglycerol acyltransferase (1-18:0, 2-16:1, 3-18:0), lipid particle (No1), encoded by DGA1 [YOR245C].
- triglyceride (1-18:0, 2-16:1, 3-18:0) + H2O → pmet_r_3274 in the lipid particle. TAG lipase (1-18:0, 2-16:1, 3-18:0), lipid particle (arm), encoded by LDH1 [YBR204C] or TGL4 [YKR089C] or TGL3 [YMR313C] or TGL5 [YOR081C].
- 2.2584e-05 holo_prot_P38139 [cytoplasm] + pmet_r_3274 [lipid particle] → H+ [lipid particle] + stearate [lipid particle] + diglyceride (1-18:0, 2-16:1) [lipid particle]. TAG lipase (1-18:0, 2-16:1, 3-18:0), lipid particle (No1), encoded by LDH1 [YBR204C].
- oleoyl-CoA [lipid particle] + diglyceride (1-18:0, 2-16:1) [lipid particle] + 0.00030193 holo_prot_Q08650 [cytoplasm] → CoA [lipid particle] + triglyceride (1-18:0, 2-16:1, 3-18:1) [lipid particle]. diacylglycerol acyltransferase (1-18:0, 2-16:1, 3-18:1), lipid particle (No1), encoded by DGA1 [YOR245C].
- triglyceride (1-18:0, 2-16:1, 3-18:1) + H2O → pmet_r_3275 in the lipid particle. TAG lipase (1-18:0, 2-16:1, 3-18:1), lipid particle (arm), encoded by LDH1 [YBR204C] or TGL4 [YKR089C] or TGL3 [YMR313C] or TGL5 [YOR081C].
- 2.2584e-05 holo_prot_P38139 [cytoplasm] + pmet_r_3275 [lipid particle] → H+ [lipid particle] + oleate [lipid particle] + diglyceride (1-18:0, 2-16:1) [lipid particle]. TAG lipase (1-18:0, 2-16:1, 3-18:1), lipid particle (No1), encoded by LDH1 [YBR204C].
- diglyceride (1-18:0, 2-16:1) [lipid particle] + H2O [lipid particle] + 2.2584e-05 holo_prot_P40308 [cytoplasm] → H+ [lipid particle] + palmitoleate [lipid particle] + 1-monoglyceride (18:0) [lipid particle]. DAG lipase (1-18:0, 2-16:1), lipid particle (No1), encoded by TGL3 [YMR313C].
- H2O [lipid particle] + 1-monoglyceride (18:0) [lipid particle] + 0.00024582 holo_prot_P28321 [cytoplasm] → H+ [lipid particle] + stearate [lipid particle] + glycerol [lipid particle]. MAG lipase (1-18:0), lipid particle (No1), encoded by YJU3 [YKL094W].
- 2.2584e-05 holo_prot_P36165 [cytoplasm] + pmet_r_3275 [lipid particle] → H+ [lipid particle] + oleate [lipid particle] + diglyceride (1-18:0, 2-16:1) [lipid particle]. TAG lipase (1-18:0, 2-16:1, 3-18:1), lipid particle (No2), encoded by TGL4 [YKR089C].
- 2.2584e-05 holo_prot_P40308 [cytoplasm] + pmet_r_3275 [lipid particle] → H+ [lipid particle] + oleate [lipid particle] + diglyceride (1-18:0, 2-16:1) [lipid particle]. TAG lipase (1-18:0, 2-16:1, 3-18:1), lipid particle (No3), encoded by TGL3 [YMR313C].
- 2.2584e-05 holo_prot_Q12043 [cytoplasm] + pmet_r_3275 [lipid particle] → H+ [lipid particle] + oleate [lipid particle] + diglyceride (1-18:0, 2-16:1) [lipid particle]. TAG lipase (1-18:0, 2-16:1, 3-18:1), lipid particle (No4), encoded by TGL5 [YOR081C].
- 2.2584e-05 holo_prot_P36165 [cytoplasm] + pmet_r_3274 [lipid particle] → H+ [lipid particle] + stearate [lipid particle] + diglyceride (1-18:0, 2-16:1) [lipid particle]. TAG lipase (1-18:0, 2-16:1, 3-18:0), lipid particle (No2), encoded by TGL4 [YKR089C].
- 2.2584e-05 holo_prot_P40308 [cytoplasm] + pmet_r_3274 [lipid particle] → H+ [lipid particle] + stearate [lipid particle] + diglyceride (1-18:0, 2-16:1) [lipid particle]. TAG lipase (1-18:0, 2-16:1, 3-18:0), lipid particle (No3), encoded by TGL3 [YMR313C].
- 2.2584e-05 holo_prot_Q12043 [cytoplasm] + pmet_r_3274 [lipid particle] → H+ [lipid particle] + stearate [lipid particle] + diglyceride (1-18:0, 2-16:1) [lipid particle]. TAG lipase (1-18:0, 2-16:1, 3-18:0), lipid particle (No4), encoded by TGL5 [YOR081C].
- 2.2584e-05 holo_prot_P36165 [cytoplasm] + pmet_r_3273 [lipid particle] → H+ [lipid particle] + palmitoleate [lipid particle] + diglyceride (1-18:0, 2-16:1) [lipid particle]. TAG lipase (1-18:0, 2-16:1, 3-16:1), lipid particle (No2), encoded by TGL4 [YKR089C].
- 2.2584e-05 holo_prot_P40308 [cytoplasm] + pmet_r_3273 [lipid particle] → H+ [lipid particle] + palmitoleate [lipid particle] + diglyceride (1-18:0, 2-16:1) [lipid particle]. TAG lipase (1-18:0, 2-16:1, 3-16:1), lipid particle (No3), encoded by TGL3 [YMR313C].
- 2.2584e-05 holo_prot_Q12043 [cytoplasm] + pmet_r_3273 [lipid particle] → H+ [lipid particle] + palmitoleate [lipid particle] + diglyceride (1-18:0, 2-16:1) [lipid particle]. TAG lipase (1-18:0, 2-16:1, 3-16:1), lipid particle (No4), encoded by TGL5 [YOR081C].
- 2.2584e-05 holo_prot_P36165 [cytoplasm] + pmet_r_3272 [lipid particle] → H+ [lipid particle] + palmitate [lipid particle] + diglyceride (1-18:0, 2-16:1) [lipid particle]. TAG lipase (1-18:0, 2-16:1, 3-16:0), lipid particle (No2), encoded by TGL4 [YKR089C].
- 2.2584e-05 holo_prot_P40308 [cytoplasm] + pmet_r_3272 [lipid particle] → H+ [lipid particle] + palmitate [lipid particle] + diglyceride (1-18:0, 2-16:1) [lipid particle]. TAG lipase (1-18:0, 2-16:1, 3-16:0), lipid particle (No3), encoded by TGL3 [YMR313C].
- 2.2584e-05 holo_prot_Q12043 [cytoplasm] + pmet_r_3272 [lipid particle] → H+ [lipid particle] + palmitate [lipid particle] + diglyceride (1-18:0, 2-16:1) [lipid particle]. TAG lipase (1-18:0, 2-16:1, 3-16:0), lipid particle (No4), encoded by TGL5 [YOR081C].
- palmitoyl-CoA [lipid particle] + diglyceride (1-18:0, 2-18:1) [lipid particle] + 0.00030193 holo_prot_Q08650 [cytoplasm] → CoA [lipid particle] + triglyceride (1-18:0, 2-18:1, 3-16:0) [lipid particle]. diacylglycerol acyltransferase (1-18:0, 2-18:1, 3-16:0), lipid particle (No1), encoded by DGA1 [YOR245C].
- triglyceride (1-18:0, 2-18:1, 3-16:0) + H2O → pmet_r_3288 in the lipid particle. TAG lipase (1-18:0, 2-18:1, 3-16:0), lipid particle (arm), encoded by LDH1 [YBR204C] or TGL4 [YKR089C] or TGL3 [YMR313C] or TGL5 [YOR081C].
- 2.2584e-05 holo_prot_P38139 [cytoplasm] + pmet_r_3288 [lipid particle] → H+ [lipid particle] + palmitate [lipid particle] + diglyceride (1-18:0, 2-18:1) [lipid particle]. TAG lipase (1-18:0, 2-18:1, 3-16:0), lipid particle (No1), encoded by LDH1 [YBR204C].
- palmitoleoyl-CoA(4-) [lipid particle] + diglyceride (1-18:0, 2-18:1) [lipid particle] + 0.00030193 holo_prot_Q08650 [cytoplasm] → CoA [lipid particle] + triglyceride (1-18:0, 2-18:1, 3-16:1) [lipid particle]. diacylglycerol acyltransferase (1-18:0, 2-18:1, 3-16:1), lipid particle (No1), encoded by DGA1 [YOR245C].
- triglyceride (1-18:0, 2-18:1, 3-16:1) + H2O → pmet_r_3289 in the lipid particle. TAG lipase (1-18:0, 2-18:1, 3-16:1), lipid particle (arm), encoded by LDH1 [YBR204C] or TGL4 [YKR089C] or TGL3 [YMR313C] or TGL5 [YOR081C].
- 2.2584e-05 holo_prot_P38139 [cytoplasm] + pmet_r_3289 [lipid particle] → H+ [lipid particle] + palmitoleate [lipid particle] + diglyceride (1-18:0, 2-18:1) [lipid particle]. TAG lipase (1-18:0, 2-18:1, 3-16:1), lipid particle (No1), encoded by LDH1 [YBR204C].
- stearoyl-CoA [lipid particle] + diglyceride (1-18:0, 2-18:1) [lipid particle] + 0.00030193 holo_prot_Q08650 [cytoplasm] → CoA [lipid particle] + triglyceride (1-18:0, 2-18:1, 3-18:0) [lipid particle]. diacylglycerol acyltransferase (1-18:0, 2-18:1, 3-18:0), lipid particle (No1), encoded by DGA1 [YOR245C].
- triglyceride (1-18:0, 2-18:1, 3-18:0) + H2O → pmet_r_3290 in the lipid particle. TAG lipase (1-18:0, 2-18:1, 3-18:0), lipid particle (arm), encoded by LDH1 [YBR204C] or TGL4 [YKR089C] or TGL3 [YMR313C] or TGL5 [YOR081C].
- 2.2584e-05 holo_prot_P38139 [cytoplasm] + pmet_r_3290 [lipid particle] → H+ [lipid particle] + stearate [lipid particle] + diglyceride (1-18:0, 2-18:1) [lipid particle]. TAG lipase (1-18:0, 2-18:1, 3-18:0), lipid particle (No1), encoded by LDH1 [YBR204C].
- oleoyl-CoA [lipid particle] + diglyceride (1-18:0, 2-18:1) [lipid particle] + 0.00030193 holo_prot_Q08650 [cytoplasm] → CoA [lipid particle] + triglyceride (1-18:0, 2-18:1, 3-18:1) [lipid particle]. diacylglycerol acyltransferase (1-18:0, 2-18:1, 3-18:1), lipid particle (No1), encoded by DGA1 [YOR245C].
- triglyceride (1-18:0, 2-18:1, 3-18:1) + H2O → pmet_r_3291 in the lipid particle. TAG lipase (1-18:0, 2-18:1, 3-18:1), lipid particle (arm), encoded by LDH1 [YBR204C] or TGL4 [YKR089C] or TGL3 [YMR313C] or TGL5 [YOR081C].
- 2.2584e-05 holo_prot_P38139 [cytoplasm] + pmet_r_3291 [lipid particle] → H+ [lipid particle] + oleate [lipid particle] + diglyceride (1-18:0, 2-18:1) [lipid particle]. TAG lipase (1-18:0, 2-18:1, 3-18:1), lipid particle (No1), encoded by LDH1 [YBR204C].
- diglyceride (1-18:0, 2-18:1) [lipid particle] + H2O [lipid particle] + 2.2584e-05 holo_prot_P40308 [cytoplasm] → H+ [lipid particle] + oleate [lipid particle] + 1-monoglyceride (18:0) [lipid particle]. DAG lipase (1-18:0, 2-18:1), lipid particle (No1), encoded by TGL3 [YMR313C].
- 2.2584e-05 holo_prot_P36165 [cytoplasm] + pmet_r_3291 [lipid particle] → H+ [lipid particle] + oleate [lipid particle] + diglyceride (1-18:0, 2-18:1) [lipid particle]. TAG lipase (1-18:0, 2-18:1, 3-18:1), lipid particle (No2), encoded by TGL4 [YKR089C].
- 2.2584e-05 holo_prot_P40308 [cytoplasm] + pmet_r_3291 [lipid particle] → H+ [lipid particle] + oleate [lipid particle] + diglyceride (1-18:0, 2-18:1) [lipid particle]. TAG lipase (1-18:0, 2-18:1, 3-18:1), lipid particle (No3), encoded by TGL3 [YMR313C].
- 2.2584e-05 holo_prot_Q12043 [cytoplasm] + pmet_r_3291 [lipid particle] → H+ [lipid particle] + oleate [lipid particle] + diglyceride (1-18:0, 2-18:1) [lipid particle]. TAG lipase (1-18:0, 2-18:1, 3-18:1), lipid particle (No4), encoded by TGL5 [YOR081C].
- 2.2584e-05 holo_prot_P36165 [cytoplasm] + pmet_r_3290 [lipid particle] → H+ [lipid particle] + stearate [lipid particle] + diglyceride (1-18:0, 2-18:1) [lipid particle]. TAG lipase (1-18:0, 2-18:1, 3-18:0), lipid particle (No2), encoded by TGL4 [YKR089C].
- 2.2584e-05 holo_prot_P40308 [cytoplasm] + pmet_r_3290 [lipid particle] → H+ [lipid particle] + stearate [lipid particle] + diglyceride (1-18:0, 2-18:1) [lipid particle]. TAG lipase (1-18:0, 2-18:1, 3-18:0), lipid particle (No3), encoded by TGL3 [YMR313C].
- 2.2584e-05 holo_prot_Q12043 [cytoplasm] + pmet_r_3290 [lipid particle] → H+ [lipid particle] + stearate [lipid particle] + diglyceride (1-18:0, 2-18:1) [lipid particle]. TAG lipase (1-18:0, 2-18:1, 3-18:0), lipid particle (No4), encoded by TGL5 [YOR081C].
- 2.2584e-05 holo_prot_P36165 [cytoplasm] + pmet_r_3289 [lipid particle] → H+ [lipid particle] + palmitoleate [lipid particle] + diglyceride (1-18:0, 2-18:1) [lipid particle]. TAG lipase (1-18:0, 2-18:1, 3-16:1), lipid particle (No2), encoded by TGL4 [YKR089C].
- 2.2584e-05 holo_prot_P40308 [cytoplasm] + pmet_r_3289 [lipid particle] → H+ [lipid particle] + palmitoleate [lipid particle] + diglyceride (1-18:0, 2-18:1) [lipid particle]. TAG lipase (1-18:0, 2-18:1, 3-16:1), lipid particle (No3), encoded by TGL3 [YMR313C].
- 2.2584e-05 holo_prot_Q12043 [cytoplasm] + pmet_r_3289 [lipid particle] → H+ [lipid particle] + palmitoleate [lipid particle] + diglyceride (1-18:0, 2-18:1) [lipid particle]. TAG lipase (1-18:0, 2-18:1, 3-16:1), lipid particle (No4), encoded by TGL5 [YOR081C].
- 2.2584e-05 holo_prot_P36165 [cytoplasm] + pmet_r_3288 [lipid particle] → H+ [lipid particle] + palmitate [lipid particle] + diglyceride (1-18:0, 2-18:1) [lipid particle]. TAG lipase (1-18:0, 2-18:1, 3-16:0), lipid particle (No2), encoded by TGL4 [YKR089C].
- 2.2584e-05 holo_prot_P40308 [cytoplasm] + pmet_r_3288 [lipid particle] → H+ [lipid particle] + palmitate [lipid particle] + diglyceride (1-18:0, 2-18:1) [lipid particle]. TAG lipase (1-18:0, 2-18:1, 3-16:0), lipid particle (No3), encoded by TGL3 [YMR313C].
- 2.2584e-05 holo_prot_Q12043 [cytoplasm] + pmet_r_3288 [lipid particle] → H+ [lipid particle] + palmitate [lipid particle] + diglyceride (1-18:0, 2-18:1) [lipid particle]. TAG lipase (1-18:0, 2-18:1, 3-16:0), lipid particle (No4), encoded by TGL5 [YOR081C].
- palmitoyl-CoA [lipid particle] + diglyceride (1-18:1, 2-16:1) [lipid particle] + 0.00030193 holo_prot_Q08650 [cytoplasm] → CoA [lipid particle] + triglyceride (1-18:1, 2-16:1, 3-16:0) [lipid particle]. diacylglycerol acyltransferase (1-18:1, 2-16:1, 3-16:0), lipid particle (No1), encoded by DGA1 [YOR245C].
- triglyceride (1-18:1, 2-16:1, 3-16:0) + H2O → pmet_r_3276 in the lipid particle. TAG lipase (1-18:1, 2-16:1, 3-16:0), lipid particle (arm), encoded by LDH1 [YBR204C] or TGL4 [YKR089C] or TGL3 [YMR313C] or TGL5 [YOR081C].
- 2.2584e-05 holo_prot_P38139 [cytoplasm] + pmet_r_3276 [lipid particle] → H+ [lipid particle] + palmitate [lipid particle] + diglyceride (1-18:1, 2-16:1) [lipid particle]. TAG lipase (1-18:1, 2-16:1, 3-16:0), lipid particle (No1), encoded by LDH1 [YBR204C].
- palmitoleoyl-CoA(4-) [lipid particle] + diglyceride (1-18:1, 2-16:1) [lipid particle] + 0.00030193 holo_prot_Q08650 [cytoplasm] → CoA [lipid particle] + triglyceride (1-18:1, 2-16:1, 3-16:1) [lipid particle]. diacylglycerol acyltransferase (1-18:1, 2-16:1, 3-16:1), lipid particle (No1), encoded by DGA1 [YOR245C].
- triglyceride (1-18:1, 2-16:1, 3-16:1) + H2O → pmet_r_3277 in the lipid particle. TAG lipase (1-18:1, 2-16:1, 3-16:1), lipid particle (arm), encoded by LDH1 [YBR204C] or TGL4 [YKR089C] or TGL3 [YMR313C] or TGL5 [YOR081C].
- 2.2584e-05 holo_prot_P38139 [cytoplasm] + pmet_r_3277 [lipid particle] → H+ [lipid particle] + palmitoleate [lipid particle] + diglyceride (1-18:1, 2-16:1) [lipid particle]. TAG lipase (1-18:1, 2-16:1, 3-16:1), lipid particle (No1), encoded by LDH1 [YBR204C].
- stearoyl-CoA [lipid particle] + diglyceride (1-18:1, 2-16:1) [lipid particle] + 0.00030193 holo_prot_Q08650 [cytoplasm] → CoA [lipid particle] + triglyceride (1-18:1, 2-16:1, 3-18:0) [lipid particle]. diacylglycerol acyltransferase (1-18:1, 2-16:1, 3-18:0), lipid particle (No1), encoded by DGA1 [YOR245C].
- triglyceride (1-18:1, 2-16:1, 3-18:0) + H2O → pmet_r_3278 in the lipid particle. TAG lipase (1-18:1, 2-16:1, 3-18:0), lipid particle (arm), encoded by LDH1 [YBR204C] or TGL4 [YKR089C] or TGL3 [YMR313C] or TGL5 [YOR081C].
- 2.2584e-05 holo_prot_P38139 [cytoplasm] + pmet_r_3278 [lipid particle] → H+ [lipid particle] + stearate [lipid particle] + diglyceride (1-18:1, 2-16:1) [lipid particle]. TAG lipase (1-18:1, 2-16:1, 3-18:0), lipid particle (No1), encoded by LDH1 [YBR204C].
- oleoyl-CoA [lipid particle] + diglyceride (1-18:1, 2-16:1) [lipid particle] + 0.00030193 holo_prot_Q08650 [cytoplasm] → CoA [lipid particle] + triglyceride (1-18:1, 2-16:1, 3-18:1) [lipid particle]. diacylglycerol acyltransferase (1-18:1, 2-16:1, 3-18:1), lipid particle (No1), encoded by DGA1 [YOR245C].
- triglyceride (1-18:1, 2-16:1, 3-18:1) + H2O → pmet_r_3279 in the lipid particle. TAG lipase (1-18:1, 2-16:1, 3-18:1), lipid particle (arm), encoded by LDH1 [YBR204C] or TGL4 [YKR089C] or TGL3 [YMR313C] or TGL5 [YOR081C].
- 2.2584e-05 holo_prot_P38139 [cytoplasm] + pmet_r_3279 [lipid particle] → H+ [lipid particle] + oleate [lipid particle] + diglyceride (1-18:1, 2-16:1) [lipid particle]. TAG lipase (1-18:1, 2-16:1, 3-18:1), lipid particle (No1), encoded by LDH1 [YBR204C].
- diglyceride (1-18:1, 2-16:1) [lipid particle] + H2O [lipid particle] + 2.2584e-05 holo_prot_P40308 [cytoplasm] → H+ [lipid particle] + palmitoleate [lipid particle] + 1-monoglyceride (18:1) [lipid particle]. DAG lipase (1-18:1, 2-16:1), lipid particle (No1), encoded by TGL3 [YMR313C].
- H2O [lipid particle] + 1-monoglyceride (18:1) [lipid particle] + 0.00024582 holo_prot_P28321 [cytoplasm] → H+ [lipid particle] + oleate [lipid particle] + glycerol [lipid particle]. MAG lipase (1-18:1), lipid particle (No1), encoded by YJU3 [YKL094W].
- 2.2584e-05 holo_prot_P36165 [cytoplasm] + pmet_r_3279 [lipid particle] → H+ [lipid particle] + oleate [lipid particle] + diglyceride (1-18:1, 2-16:1) [lipid particle]. TAG lipase (1-18:1, 2-16:1, 3-18:1), lipid particle (No2), encoded by TGL4 [YKR089C].
- 2.2584e-05 holo_prot_P40308 [cytoplasm] + pmet_r_3279 [lipid particle] → H+ [lipid particle] + oleate [lipid particle] + diglyceride (1-18:1, 2-16:1) [lipid particle]. TAG lipase (1-18:1, 2-16:1, 3-18:1), lipid particle (No3), encoded by TGL3 [YMR313C].
- 2.2584e-05 holo_prot_Q12043 [cytoplasm] + pmet_r_3279 [lipid particle] → H+ [lipid particle] + oleate [lipid particle] + diglyceride (1-18:1, 2-16:1) [lipid particle]. TAG lipase (1-18:1, 2-16:1, 3-18:1), lipid particle (No4), encoded by TGL5 [YOR081C].
- 2.2584e-05 holo_prot_P36165 [cytoplasm] + pmet_r_3278 [lipid particle] → H+ [lipid particle] + stearate [lipid particle] + diglyceride (1-18:1, 2-16:1) [lipid particle]. TAG lipase (1-18:1, 2-16:1, 3-18:0), lipid particle (No2), encoded by TGL4 [YKR089C].
- 2.2584e-05 holo_prot_P40308 [cytoplasm] + pmet_r_3278 [lipid particle] → H+ [lipid particle] + stearate [lipid particle] + diglyceride (1-18:1, 2-16:1) [lipid particle]. TAG lipase (1-18:1, 2-16:1, 3-18:0), lipid particle (No3), encoded by TGL3 [YMR313C].
- 2.2584e-05 holo_prot_Q12043 [cytoplasm] + pmet_r_3278 [lipid particle] → H+ [lipid particle] + stearate [lipid particle] + diglyceride (1-18:1, 2-16:1) [lipid particle]. TAG lipase (1-18:1, 2-16:1, 3-18:0), lipid particle (No4), encoded by TGL5 [YOR081C].
- 2.2584e-05 holo_prot_P36165 [cytoplasm] + pmet_r_3277 [lipid particle] → H+ [lipid particle] + palmitoleate [lipid particle] + diglyceride (1-18:1, 2-16:1) [lipid particle]. TAG lipase (1-18:1, 2-16:1, 3-16:1), lipid particle (No2), encoded by TGL4 [YKR089C].
- 2.2584e-05 holo_prot_P40308 [cytoplasm] + pmet_r_3277 [lipid particle] → H+ [lipid particle] + palmitoleate [lipid particle] + diglyceride (1-18:1, 2-16:1) [lipid particle]. TAG lipase (1-18:1, 2-16:1, 3-16:1), lipid particle (No3), encoded by TGL3 [YMR313C].
- 2.2584e-05 holo_prot_Q12043 [cytoplasm] + pmet_r_3277 [lipid particle] → H+ [lipid particle] + palmitoleate [lipid particle] + diglyceride (1-18:1, 2-16:1) [lipid particle]. TAG lipase (1-18:1, 2-16:1, 3-16:1), lipid particle (No4), encoded by TGL5 [YOR081C].
- 2.2584e-05 holo_prot_P36165 [cytoplasm] + pmet_r_3276 [lipid particle] → H+ [lipid particle] + palmitate [lipid particle] + diglyceride (1-18:1, 2-16:1) [lipid particle]. TAG lipase (1-18:1, 2-16:1, 3-16:0), lipid particle (No2), encoded by TGL4 [YKR089C].
- 2.2584e-05 holo_prot_P40308 [cytoplasm] + pmet_r_3276 [lipid particle] → H+ [lipid particle] + palmitate [lipid particle] + diglyceride (1-18:1, 2-16:1) [lipid particle]. TAG lipase (1-18:1, 2-16:1, 3-16:0), lipid particle (No3), encoded by TGL3 [YMR313C].
- 2.2584e-05 holo_prot_Q12043 [cytoplasm] + pmet_r_3276 [lipid particle] → H+ [lipid particle] + palmitate [lipid particle] + diglyceride (1-18:1, 2-16:1) [lipid particle]. TAG lipase (1-18:1, 2-16:1, 3-16:0), lipid particle (No4), encoded by TGL5 [YOR081C].
- palmitoyl-CoA [lipid particle] + diglyceride (1-18:1, 2-18:1) [lipid particle] + 0.00030193 holo_prot_Q08650 [cytoplasm] → CoA [lipid particle] + triglyceride (1-18:1, 2-18:1, 3-16:0) [lipid particle]. diacylglycerol acyltransferase (1-18:1, 2-18:1, 3-16:0), lipid particle (No1), encoded by DGA1 [YOR245C].
- triglyceride (1-18:1, 2-18:1, 3-16:0) + H2O → pmet_r_3292 in the lipid particle. TAG lipase (1-18:1, 2-18:1, 3-16:0), lipid particle (arm), encoded by LDH1 [YBR204C] or TGL4 [YKR089C] or TGL3 [YMR313C] or TGL5 [YOR081C].
- 2.2584e-05 holo_prot_P38139 [cytoplasm] + pmet_r_3292 [lipid particle] → H+ [lipid particle] + palmitate [lipid particle] + diglyceride (1-18:1, 2-18:1) [lipid particle]. TAG lipase (1-18:1, 2-18:1, 3-16:0), lipid particle (No1), encoded by LDH1 [YBR204C].
- palmitoleoyl-CoA(4-) [lipid particle] + diglyceride (1-18:1, 2-18:1) [lipid particle] + 0.00030193 holo_prot_Q08650 [cytoplasm] → CoA [lipid particle] + triglyceride (1-18:1, 2-18:1, 3-16:1) [lipid particle]. diacylglycerol acyltransferase (1-18:1, 2-18:1, 3-16:1), lipid particle (No1), encoded by DGA1 [YOR245C].
- triglyceride (1-18:1, 2-18:1, 3-16:1) + H2O → pmet_r_3293 in the lipid particle. TAG lipase (1-18:1, 2-18:1, 3-16:1), lipid particle (arm), encoded by LDH1 [YBR204C] or TGL4 [YKR089C] or TGL3 [YMR313C] or TGL5 [YOR081C].
- 2.2584e-05 holo_prot_P38139 [cytoplasm] + pmet_r_3293 [lipid particle] → H+ [lipid particle] + palmitoleate [lipid particle] + diglyceride (1-18:1, 2-18:1) [lipid particle]. TAG lipase (1-18:1, 2-18:1, 3-16:1), lipid particle (No1), encoded by LDH1 [YBR204C].
- stearoyl-CoA [lipid particle] + diglyceride (1-18:1, 2-18:1) [lipid particle] + 0.00030193 holo_prot_Q08650 [cytoplasm] → CoA [lipid particle] + triglyceride (1-18:1, 2-18:1, 3-18:0) [lipid particle]. diacylglycerol acyltransferase (1-18:1, 2-18:1, 3-18:0), lipid particle (No1), encoded by DGA1 [YOR245C].
- triglyceride (1-18:1, 2-18:1, 3-18:0) + H2O → pmet_r_3294 in the lipid particle. TAG lipase (1-18:1, 2-18:1, 3-18:0), lipid particle (arm), encoded by LDH1 [YBR204C] or TGL4 [YKR089C] or TGL3 [YMR313C] or TGL5 [YOR081C].
- 2.2584e-05 holo_prot_P38139 [cytoplasm] + pmet_r_3294 [lipid particle] → H+ [lipid particle] + stearate [lipid particle] + diglyceride (1-18:1, 2-18:1) [lipid particle]. TAG lipase (1-18:1, 2-18:1, 3-18:0), lipid particle (No1), encoded by LDH1 [YBR204C].
- oleoyl-CoA [lipid particle] + diglyceride (1-18:1, 2-18:1) [lipid particle] + 0.00030193 holo_prot_Q08650 [cytoplasm] → CoA [lipid particle] + triglyceride (1-18:1, 2-18:1, 3-18:1) [lipid particle]. diacylglycerol acyltransferase (1-18:1, 2-18:1, 3-18:1), lipid particle (No1), encoded by DGA1 [YOR245C].
- triglyceride (1-18:1, 2-18:1, 3-18:1) + H2O → pmet_r_3295 in the lipid particle. TAG lipase (1-18:1, 2-18:1, 3-18:1), lipid particle (arm), encoded by LDH1 [YBR204C] or TGL4 [YKR089C] or TGL3 [YMR313C] or TGL5 [YOR081C].
- 2.2584e-05 holo_prot_P38139 [cytoplasm] + pmet_r_3295 [lipid particle] → H+ [lipid particle] + oleate [lipid particle] + diglyceride (1-18:1, 2-18:1) [lipid particle]. TAG lipase (1-18:1, 2-18:1, 3-18:1), lipid particle (No1), encoded by LDH1 [YBR204C].
- diglyceride (1-18:1, 2-18:1) [lipid particle] + H2O [lipid particle] + 2.2584e-05 holo_prot_P40308 [cytoplasm] → H+ [lipid particle] + oleate [lipid particle] + 1-monoglyceride (18:1) [lipid particle]. DAG lipase (1-18:1, 2-18:1), lipid particle (No1), encoded by TGL3 [YMR313C].
- 2.2584e-05 holo_prot_P36165 [cytoplasm] + pmet_r_3295 [lipid particle] → H+ [lipid particle] + oleate [lipid particle] + diglyceride (1-18:1, 2-18:1) [lipid particle]. TAG lipase (1-18:1, 2-18:1, 3-18:1), lipid particle (No2), encoded by TGL4 [YKR089C].
- 2.2584e-05 holo_prot_P40308 [cytoplasm] + pmet_r_3295 [lipid particle] → H+ [lipid particle] + oleate [lipid particle] + diglyceride (1-18:1, 2-18:1) [lipid particle]. TAG lipase (1-18:1, 2-18:1, 3-18:1), lipid particle (No3), encoded by TGL3 [YMR313C].
- 2.2584e-05 holo_prot_Q12043 [cytoplasm] + pmet_r_3295 [lipid particle] → H+ [lipid particle] + oleate [lipid particle] + diglyceride (1-18:1, 2-18:1) [lipid particle]. TAG lipase (1-18:1, 2-18:1, 3-18:1), lipid particle (No4), encoded by TGL5 [YOR081C].
- 2.2584e-05 holo_prot_P36165 [cytoplasm] + pmet_r_3294 [lipid particle] → H+ [lipid particle] + stearate [lipid particle] + diglyceride (1-18:1, 2-18:1) [lipid particle]. TAG lipase (1-18:1, 2-18:1, 3-18:0), lipid particle (No2), encoded by TGL4 [YKR089C].
- 2.2584e-05 holo_prot_P40308 [cytoplasm] + pmet_r_3294 [lipid particle] → H+ [lipid particle] + stearate [lipid particle] + diglyceride (1-18:1, 2-18:1) [lipid particle]. TAG lipase (1-18:1, 2-18:1, 3-18:0), lipid particle (No3), encoded by TGL3 [YMR313C].
- 2.2584e-05 holo_prot_Q12043 [cytoplasm] + pmet_r_3294 [lipid particle] → H+ [lipid particle] + stearate [lipid particle] + diglyceride (1-18:1, 2-18:1) [lipid particle]. TAG lipase (1-18:1, 2-18:1, 3-18:0), lipid particle (No4), encoded by TGL5 [YOR081C].
- 2.2584e-05 holo_prot_P36165 [cytoplasm] + pmet_r_3293 [lipid particle] → H+ [lipid particle] + palmitoleate [lipid particle] + diglyceride (1-18:1, 2-18:1) [lipid particle]. TAG lipase (1-18:1, 2-18:1, 3-16:1), lipid particle (No2), encoded by TGL4 [YKR089C].
- 2.2584e-05 holo_prot_P40308 [cytoplasm] + pmet_r_3293 [lipid particle] → H+ [lipid particle] + palmitoleate [lipid particle] + diglyceride (1-18:1, 2-18:1) [lipid particle]. TAG lipase (1-18:1, 2-18:1, 3-16:1), lipid particle (No3), encoded by TGL3 [YMR313C].
- 2.2584e-05 holo_prot_Q12043 [cytoplasm] + pmet_r_3293 [lipid particle] → H+ [lipid particle] + palmitoleate [lipid particle] + diglyceride (1-18:1, 2-18:1) [lipid particle]. TAG lipase (1-18:1, 2-18:1, 3-16:1), lipid particle (No4), encoded by TGL5 [YOR081C].
- 2.2584e-05 holo_prot_P36165 [cytoplasm] + pmet_r_3292 [lipid particle] → H+ [lipid particle] + palmitate [lipid particle] + diglyceride (1-18:1, 2-18:1) [lipid particle]. TAG lipase (1-18:1, 2-18:1, 3-16:0), lipid particle (No2), encoded by TGL4 [YKR089C].
- 2.2584e-05 holo_prot_P40308 [cytoplasm] + pmet_r_3292 [lipid particle] → H+ [lipid particle] + palmitate [lipid particle] + diglyceride (1-18:1, 2-18:1) [lipid particle]. TAG lipase (1-18:1, 2-18:1, 3-16:0), lipid particle (No3), encoded by TGL3 [YMR313C].
- 2.2584e-05 holo_prot_Q12043 [cytoplasm] + pmet_r_3292 [lipid particle] → H+ [lipid particle] + palmitate [lipid particle] + diglyceride (1-18:1, 2-18:1) [lipid particle]. TAG lipase (1-18:1, 2-18:1, 3-16:0), lipid particle (No4), encoded by TGL5 [YOR081C].